1,4-dihydroxy-2-naphthoate biosynthesis in Haloplanus vescus

Class: Quinol/quinone metabolism. Proteins placed by automatic annotation (unreviewed entries).

Sub-pathway: 1,4-dihydroxy-2-naphthoate from chorismate
Step 2 of 7: 2-succinyl-5-enolpyruvyl-6-hydroxy-3-cyclohexene-1-carboxylic-acid synthase (EC 2.2.1.9). Genes: menD (SAMN04488065_0356, A0A1H3VYR0)
  isochorismate + 2-oxoglutarate + H(+) = 5-enolpyruvoyl-6-hydroxy-2-succinyl-cyclohex-3-ene-1-carboxylate + CO2 [RHEA:25593]
Step 4 of 7: o-succinylbenzoate synthase (EC 4.2.1.113). Genes: menC (SAMN04488065_0362, A0A1H3VX91)
  (1R,6R)-6-hydroxy-2-succinyl-cyclohexa-2,4-diene-1-carboxylate = 2-succinylbenzoate + H2O [RHEA:10196]
Step 5 of 7: o-succinylbenzoate--CoA ligase (EC 6.2.1.26). Genes: menE (SAMN04488065_0200, A0A1H3VR81)
  2-succinylbenzoate + ATP + CoA = 2-succinylbenzoyl-CoA + AMP + diphosphate [RHEA:17009]
Step 6 of 7: 1,4-dihydroxy-2-naphthoyl-CoA synthase (EC 4.1.3.36). Genes: menB (SAMN04488065_0358, A0A1H3VWZ0)
  2-succinylbenzoyl-CoA + H(+) = 1,4-dihydroxy-2-naphthoyl-CoA + H2O [RHEA:26562]
